A KEGG organism pathway
Organism: Escherichia coli BL21(DE3) (Prokaryotes > Bacteria > Enterobacteria > Escherichia)
Genes are placed on KEGG's reference pathway by orthology. The organism may not use every step.

[Reaction sequence 1]
1) D-Galactonate => 2-Dehydro-3-deoxy-D-galactonate. D-Galactonate <=> 2-Dehydro-3-deoxy-D-galactonate + H2O (R03033, EC 4.2.1.6). Catalysed by galactonate dehydratase: dgoD (ECD_03575).
2) 2-Dehydro-3-deoxy-D-galactonate => 2-Dehydro-3-deoxy-6-phospho-D-galactonate. ATP + 2-Dehydro-3-deoxy-D-galactonate <=> ADP + 2-Dehydro-3-deoxy-6-phospho-D-galactonate (R03387, EC 2.7.1.58). Catalysed by 2-dehydro-3-deoxygalactonokinase: dgoK (ECD_03577), ECD_03723.
3) 2-Dehydro-3-deoxy-6-phospho-D-galactonate => D-Glyceraldehyde 3-phosphate. 2-Dehydro-3-deoxy-6-phospho-D-galactonate <=> Pyruvate + D-Glyceraldehyde 3-phosphate (R01064, EC 4.1.2.21). Catalysed by 2-dehydro-3-deoxyphosphogalactonate aldolase: dgoA (ECD_03576), ECD_03722.
4) D-Glyceraldehyde 3-phosphate => 3-Phospho-D-glyceroyl phosphate. D-Glyceraldehyde 3-phosphate + Orthophosphate + NAD+ <=> 3-Phospho-D-glyceroyl phosphate + NADH + H+ (R01061, EC 1.2.1.12). Catalysed by glyceraldehyde 3-phosphate dehydrogenase (phosphorylating): gapC (ECD_01371), gapA (ECD_01748).
5) 3-Phospho-D-glyceroyl phosphate => 3-Phospho-D-glycerate. ATP + 3-Phospho-D-glycerate <=> ADP + 3-Phospho-D-glyceroyl phosphate (R01512, EC 2.7.2.3). Catalysed by phosphoglycerate kinase: pgk (ECD_02757).

[Further reactions]
- D-Tagatose 6-phosphate <=> D-Tagatose 1,6-bisphosphate. D-Tagatose 6-phosphate + ATP <=> D-Tagatose 1,6-bisphosphate + ADP (R03236, EC 2.7.1.11). Catalysed by 6-phosphofructokinase 1: pfkA (ECD_03801); 6-phosphofructokinase 2: pfkB (ECD_01692).
- D-Tagatose 1,6-bisphosphate <=> Glycerone phosphate + D-Glyceraldehyde 3-phosphate (R01069, EC 4.1.2.40). Catalysed by tagatose 1,6-diphosphate aldolase GatY/KbaY: gatY (ECD_02024), kbaY (ECD_03004); D-tagatose-1,6-bisphosphate aldolase subunit GatZ/KbaZ: gatZ (ECD_02021), kbaZ (ECD_02997).
- D-Tagatose 6-phosphate <=> D-Tagatose 1,6-bisphosphate. CTP + D-Tagatose 6-phosphate <=> CDP + D-Tagatose 1,6-bisphosphate (R03237, EC 2.7.1.11). Catalysed by 6-phosphofructokinase 1: pfkA; 6-phosphofructokinase 2: pfkB.
- D-Tagatose 6-phosphate <=> D-Tagatose 1,6-bisphosphate. UTP + D-Tagatose 6-phosphate <=> UDP + D-Tagatose 1,6-bisphosphate (R03238, EC 2.7.1.11). Catalysed by 6-phosphofructokinase 1: pfkA; 6-phosphofructokinase 2: pfkB.
- D-Tagatose 6-phosphate <=> D-Tagatose 1,6-bisphosphate. ITP + D-Tagatose 6-phosphate <=> IDP + D-Tagatose 1,6-bisphosphate (R03239, EC 2.7.1.11). Catalysed by 6-phosphofructokinase 1: pfkA; 6-phosphofructokinase 2: pfkB.
- Galactitol => Galactitol 1-phosphate. Galactitol + Protein N(pi)-phospho-L-histidine <=> Galactitol 1-phosphate + Protein histidine (R05570, EC 2.7.1.200). Catalysed by galactitol PTS system EIIA component: gatA (ECD_02020), sgcA (ECD_04167); galactitol PTS system EIIB component: gatB (ECD_02019), sgcB (ECD_04170); galactitol PTS system EIIC component: gatC (ECD_02018), sgcC (ECD_04169).
- Galactitol 1-phosphate => D-Tagatose 6-phosphate. Galactitol 1-phosphate + NAD+ <=> D-Tagatose 6-phosphate + NADH + H+ (R05571, EC 1.1.1.251). Catalysed by galactitol-1-phosphate 5-dehydrogenase: gatD (ECD_02017).
- D-Galactose <=> D-Tagatose (R13545, EC 5.3.1.4). Catalysed by L-arabinose isomerase: araA (ECD_00064).
- Lactose => alpha-D-Glucose + D-Galactose. Lactose + H2O <=> alpha-D-Glucose + D-Galactose (R01678, EC 3.2.1.23). Catalysed by beta-galactosidase: lacZ (ECD_00298); evolved beta-galactosidase subunit alpha: ebgA (ECD_02945); evolved beta-galactosidase subunit beta: ebgC (ECD_02946).
- alpha-D-Glucose <=> alpha-D-Glucose 6-phosphate. ATP + alpha-D-Glucose <=> ADP + alpha-D-Glucose 6-phosphate (R01786, EC 2.7.1.2). Catalysed by glucokinase: glk (ECD_02298).
- Galactan => D-Galactose. Galactan + H2O <=> D-Galactose + Galactan (R01105, EC 3.2.1.23). Catalysed by beta-galactosidase: lacZ.
- alpha-D-Galactosyl-(1->3)-1D-myo-inositol <=> D-Galactose + myo-Inositol. alpha-D-Galactosyl-(1->3)-1D-myo-inositol + H2O <=> myo-Inositol + D-Galactose (R01194, EC 3.2.1.22). Catalysed by alpha-galactosidase: melA (ECD_03990).
- Raffinose => Sucrose. Raffinose + H2O <=> D-Galactose + Sucrose (R01103, EC 3.2.1.22). Catalysed by alpha-galactosidase: melA.
- Sucrose => D-Glucose + D-Fructose. Sucrose + H2O <=> D-Fructose + D-Glucose (R00801, EC 3.2.1.20). Catalysed by alpha-glucosidase: malZ (ECD_00351), ECD_03521.
- Melibiose => D-Galactose + D-Glucose. Melibiose + H2O <=> D-Galactose + D-Glucose (R01101, EC 3.2.1.22). Catalysed by alpha-galactosidase: melA.
- Stachyose => D-Galactose + Raffinose. Stachyose + H2O <=> Raffinose + D-Galactose (R03634, EC 3.2.1.22). Catalysed by alpha-galactosidase: melA.
- D-Gal alpha 1->6D-Gal alpha 1->6D-Glucose => Melibiose + D-Galactose. D-Gal alpha 1->6D-Gal alpha 1->6D-Glucose + H2O <=> D-Galactose + Melibiose (R05549, EC 3.2.1.22). Catalysed by alpha-galactosidase: melA.
- D-Glucose 1-phosphate <=> UDP-glucose. UTP + D-Glucose 1-phosphate <=> Diphosphate + UDP-glucose (R00289, EC 2.7.7.9). Catalysed by UTP--glucose-1-phosphate uridylyltransferase: galU (ECD_01212), wcaN (ECD_01948).
- D-Glucose 1-phosphate <=> alpha-D-Glucose 6-phosphate (R00959, EC 5.4.2.2). Catalysed by phosphoglucomutase: pgm (ECD_00645).
- 3-beta-D-Galactosyl-sn-glycerol <=> Glycerol + D-Galactose. 3-beta-D-Galactosyl-sn-glycerol + H2O <=> D-Galactose + Glycerol (R01104, EC 3.2.1.22). Catalysed by alpha-galactosidase: melA.
- Epimelibiose <=> D-Mannose + D-Galactose. Epimelibiose + H2O <=> D-Mannose + D-Galactose (R01329, EC 3.2.1.22). Catalysed by alpha-galactosidase: melA.
- Melibiitol <=> D-Sorbitol + D-Galactose. Melibiitol + H2O <=> D-Sorbitol + D-Galactose (R02926, EC 3.2.1.22). Catalysed by alpha-galactosidase: melA.
- N-Acetyl-D-galactosamine => N-Acetyl-D-galactosamine 6-phosphate. N-Acetyl-D-galactosamine + Protein N(pi)-phospho-L-histidine <=> N-Acetyl-D-galactosamine 6-phosphate + Protein histidine (R08366, EC 2.7.1.-). Catalysed by N-acetylgalactosamine PTS system EIIA component: agaF (ECD_03001); N-acetylgalactosamine PTS system EIIB component: agaV (ECD_02998); N-acetylgalactosamine PTS system EIIC component: agaW (ECD_02999); N-acetylgalactosamine PTS system EIID component: agaE (ECD_03000).
- N-Acetyl-D-galactosamine 6-phosphate => D-Galactosamine 6-phosphate. N-Acetyl-D-galactosamine 6-phosphate + H2O <=> D-Galactosamine 6-phosphate + Acetate (R05168, EC 3.5.1.-). Catalysed by N-acetylgalactosamine-6-phosphate deacetylase: agaA (ECD_03002).
- D-Galactosamine 6-phosphate => D-Tagatose 6-phosphate. D-Galactosamine 6-phosphate + H2O <=> D-Tagatose 6-phosphate + Ammonia (R08365, EC 3.5.99.-). Catalysed by D-galactosamine 6-phosphate deaminase/isomerase: agaS (ECD_03003).
- D-Galactosamine => D-Galactosamine 6-phosphate. D-Galactosamine + Protein N(pi)-phospho-L-histidine <=> D-Galactosamine 6-phosphate + Protein histidine (R08367, EC 2.7.1.-). Catalysed by N-acetylgalactosamine PTS system EIIA component: agaF; galactosamine PTS system EIIB component: agaB (ECD_03005); galactosamine PTS system EIIC component: agaC (ECD_03006); galactosamine PTS system EIID component: agaD (ECD_03007).

Name of this pathway: Galactose metabolism - Escherichia coli BL21(DE3)
KEGG pathway ebl00052
Class: Metabolism > Carbohydrate metabolism

[Modules complete in this genome]
- Galactonate degradation, De Ley-Doudoroff pathway, galactonate => glycerate-3P (M00552)
